N-acetylneuraminate degradation in Streptomyces ficellus

Class: Amino-sugar metabolism. Proteins placed by automatic annotation (unreviewed entries).

Sub-pathway: D-fructose 6-phosphate from N-acetylneuraminate
Step 5 of 5: glucosamine-6-phosphate deaminase (EC 3.5.99.6). Genes: nagB (EIZ62_10625, A0A6I6FQ29)
  alpha-D-glucosamine 6-phosphate + H2O = beta-D-fructose 6-phosphate + NH4(+) [RHEA:12172]
